Organism: Flavobacterium lacus. Proteins placed by automatic annotation (unreviewed entries).

Sub-pathway: 5-aminolevulinate from L-glutamyl-tRNA(Glu)
Step 1 of 2: glutamyl-tRNA reductase (EC 1.2.1.70). Genes: hemA (B0I10_1039, A0A328WT97)
  (S)-4-amino-5-oxopentanoate + tRNA(Glu) + NADP(+) = L-glutamyl-tRNA(Glu) + NADPH + H(+) [RHEA:12344]
Step 2 of 2: glutamate-1-semialdehyde 2,1-aminomutase (EC 5.4.3.8). Genes: hemL (B0I10_10842, A0A328WMI0)
  (S)-4-amino-5-oxopentanoate = 5-aminolevulinate [RHEA:14265]

Sub-pathway: coproporphyrinogen-III from 5-aminolevulinate
Step 1 of 4: porphobilinogen synthase (EC 4.2.1.24). Genes: B0I10_103196 (A0A328WWU0)
  2 5-aminolevulinate = porphobilinogen + 2 H2O + H(+) [RHEA:24064]
Step 4 of 4: uroporphyrinogen decarboxylase (EC 4.1.1.37). Genes: hemE (B0I10_1034, A0A328WWA9)
  uroporphyrinogen III + 4 H(+) = coproporphyrinogen III + 4 CO2 [RHEA:19865]

Sub-pathway: protoporphyrinogen-IX from coproporphyrinogen-III (AdoMet route)
Step 1 of 1: coproporphyrinogen dehydrogenase (EC 1.3.98.3). Genes: B0I10_101128 (A0A328X0M5)
  coproporphyrinogen III + 2 S-adenosyl-L-methionine = protoporphyrinogen IX + 2 5'-deoxyadenosine + 2 L-methionine + 2 CO2 [RHEA:15425]

Sub-pathway: protoporphyrin-IX from protoporphyrinogen-IX
Step 1 of 1. Genes: B0I10_10314 (A0A328WWB9)
  protoporphyrinogen IX + 3 A = protoporphyrin IX + 3 AH2 [RHEA:62000]

Pathway: protoporphyrin-IX biosynthesis (porphyrin-containing compound metabolism) in Flavobacterium lacus.
